Organism: Xylophilus ampelinus. Proteins placed by automatic annotation (unreviewed entries).

Member: alpha,alpha-trehalose-phosphate synthase (UDP-forming) (EC 2.4.1.15). Genes: DFQ15_10956 (A0A318SH50)
  D-glucose 6-phosphate + UDP-alpha-D-glucose = alpha,alpha-trehalose 6-phosphate + UDP + H(+) [RHEA:18889]
Member: trehalose-phosphatase (EC 3.1.3.12). Genes: DFQ15_10959 (A0A318SHM4)
  alpha,alpha-trehalose 6-phosphate + H2O = alpha,alpha-trehalose + phosphate [RHEA:23420]
Other members. Genes: DFQ15_1319 (A0A318SPS4)

Pathway: trehalose biosynthesis (glycan biosynthesis) in Xylophilus ampelinus.
